One subsystem of AGORA2 Stomatobaculum longum ACC2, a genome-scale metabolic model of Stomatobaculum longum ACC2, version 2.01: 7 reactions and 8 genes.

reaction | equation | compartment | EC | gene rule | PMID
thiazole phosphate synthesis | ATP + L-cysteine + 1-deoxy-D-xylulose 5-phosphate + L-tyrosine → 4-Hydroxy-benzyl alcohol + 4-Methyl-5-(2-phosphoethyl)-thiazole + L-alanine + AMP + CO2 + H2O + H+ + Diphosphate | cytosol | - | unknown genes and (HMPREF9623_RS06255 or HMPREF9623_RS10685 or HMPREF9623_RS03730) and unknown gene | -
thiamine-phosphate diphosphorylase | 2-Methyl-4-amino-5-hydroxymethylpyrimidine diphosphate + 4-Methyl-5-(2-phosphoethyl)-thiazole + H+ → Diphosphate + Thiamin monophosphate | cytosol | 2.5.1.3 | thiE [HMPREF9623_RS02125] | -
Thiamin Pyrophosphokinase (Ec 2.7.6.2) | ATP + Thiamin → AMP + H+ + Thiamine diphosphate | cytosol | 2.7.6.2 | HMPREF9623_RS00830 | -
thiaminase | H2O + Thiamin → 4-Amino-5-hydroxymethyl-2-methylpyrimidine + 4-Methyl-5-(2-hydroxyethyl)-thiazole + H+ | cytosol | 3.5.99.2 | tenA [HMPREF9623_RS00395] | -
hydroxymethylpyrimidine kinase (ATP) | 4-Amino-5-hydroxymethyl-2-methylpyrimidine + ATP → 4-Amino-2-methyl-5-phosphomethylpyrimidine + ADP + H+ | cytosol | 2.7.1.49 | thiD [HMPREF9623_RS02120] | -
phosphomethylpyrimidine kinase | 4-Amino-2-methyl-5-phosphomethylpyrimidine + ATP → 2-Methyl-4-amino-5-hydroxymethylpyrimidine diphosphate + ADP | cytosol | 2.7.4.7 | thiD [HMPREF9623_RS02120] | -
hydroxyethylthiazole kinase | 4-Methyl-5-(2-hydroxyethyl)-thiazole + ATP → 4-Methyl-5-(2-phosphoethyl)-thiazole + ADP + H+ | cytosol | 2.7.1.50 | thiM [HMPREF9623_RS02130] | -

Genes: thiM, thiD, HMPREF9623_RS06255, HMPREF9623_RS10685, HMPREF9623_RS03730, HMPREF9623_RS00830, tenA, thiE

Subsystem: Thiamine metabolism